L-arginine degradation via AST pathway in Pseudomonas alkylphenolica

Class: Amino-acid degradation. Proteins placed by automatic annotation (unreviewed entries).

Sub-pathway: L-glutamate and succinate from L-arginine
Step 2 of 5: N-succinylarginine dihydrolase (EC 3.5.3.23). Genes: astB (GPJ81_19300, A0A6I6HHW9)
  N(2)-succinyl-L-arginine + 2 H2O + 2 H(+) = N(2)-succinyl-L-ornithine + 2 NH4(+) + CO2 [RHEA:19533]
Step 4 of 5: succinylglutamate-semialdehyde dehydrogenase (EC 1.2.1.71). Genes: astD (GPJ81_19305, A0A6I6HC23)
  N-succinyl-L-glutamate 5-semialdehyde + NAD(+) + H2O = N-succinyl-L-glutamate + NADH + 2 H(+) [RHEA:10812]
Step 5 of 5: succinylglutamate desuccinylase (EC 3.5.1.96). Genes: astE (GPJ81_19290, A0A6I6HDZ3)
  N-succinyl-L-glutamate + H2O = L-glutamate + succinate [RHEA:15169]
